Organism: Malus domestica. Proteins placed by automatic annotation (unreviewed entries).

Sub-pathway: D-ribose 5-phosphate from D-ribulose 5-phosphate (non-oxidative stage)
Step 1 of 1: ribose-5-phosphate isomerase (EC 5.3.1.6). Genes: DVH24_007506 (A0A498HHN6), DVH24_040372 (A0A498IB73), DVH24_036759 (A0A498IFR4), DVH24_022151 (A0A498ITZ4), DVH24_033365 (A0A498J9K8), DVH24_015326 (A0A498K3I2)
  aldehydo-D-ribose 5-phosphate = D-ribulose 5-phosphate [RHEA:14657]

Sub-pathway: D-glyceraldehyde 3-phosphate and beta-D-fructose 6-phosphate from D-ribose 5-phosphate and D-xylulose 5-phosphate (non-oxidative stage)
Step 2 of 3: transaldolase (EC 2.2.1.2). Genes: DVH24_025193 (A0A498HP66), DVH24_041132 (A0A498ID53)
  D-sedoheptulose 7-phosphate + D-glyceraldehyde 3-phosphate = D-erythrose 4-phosphate + beta-D-fructose 6-phosphate [RHEA:17053]

Sub-pathway: D-ribulose 5-phosphate from D-glucose 6-phosphate (oxidative stage)
Step 1 of 3: glucose-6-phosphate dehydrogenase (NADP(+)) (EC 1.1.1.49); glucose-6-phosphate dehydrogenase [NAD(P)(+)] (EC 1.1.1.363). Genes: Q6V8M1, DVH24_037362 (A0A498HDQ1), DVH24_025124 (A0A498HRZ9), DVH24_041072 (A0A498ID05), DVH24_031654 (A0A498J3V5), DVH24_032483 (A0A498J4J5), DVH24_015062 (A0A498K7U8)
  D-glucose 6-phosphate + NADP(+) = 6-phospho-D-glucono-1,5-lactone + NADPH + H(+) [RHEA:15841]
Step 2 of 3: 6-phosphogluconolactonase (EC 3.1.1.31). Genes: DVH24_007274 (A0A498HEW7), DVH24_040595 (A0A498I6T4), DVH24_024964 (A0A498JIA1)
  6-phospho-D-glucono-1,5-lactone + H2O = 6-phospho-D-gluconate + H(+) [RHEA:12556]

Not placed at a step:
Other members. Genes: DVH24_028418 (A0A498HGK8), DVH24_019994 (A0A498I0G3), DVH24_032093 (A0A498J3H0), DVH24_008175 (A0A498JKW7), DVH24_035991 (A0A498JTT1)

Pathway: pentose phosphate pathway (carbohydrate degradation) in Malus domestica.
